Pathway: Neomycin, kanamycin and gentamicin biosynthesis - Gymnogyps californianus (California condor)
KEGG pathway gcl00524
Organism: Gymnogyps californianus (California condor) (Eukaryotes > Animals > Birds > Accipitriformes)
Genes are placed on KEGG's reference pathway by orthology. The organism may not use every step.
Class: Metabolism > Biosynthesis of other secondary metabolites

[Reactions]
* D-Glucose => D-Glucose 6-phosphate. ATP + D-Glucose <=> ADP + D-Glucose 6-phosphate (R00299, EC 2.7.1.1, 2.7.1.2). Catalysed by hexokinase: 127017490, 127017516, HK2 (127025342); glucokinase: GCK (127028242).
